Dhx38
Organism: Mus musculus (translated from human by orthology)
Identifier: Q80X98

Regulation collected from pathway and interaction resources:
Signalling regulators without a cited paper, each acts on Dhx38: Cdk2 [PhosphoSite, iPTMnet]
Phosphorylation at Thr233 by Cdk2 [PhosphoSite]
Phosphorylation at Ser235 by Cdk2 [PhosphoSite]
Binding partners, no direction known: Dhx16 [IntAct, Lit-BM-17; PMID 22365833]; Nudcd1 [HINT, IntAct, Lit-BM-17; PMID 33961781, 25036637]; Ppp4c [HINT, HPRD; PMID 18715871, 27880917, 33961781]; Rnps1 [HINT, SPIKE; PMID 17353931, 33961781, 17145710]